A KEGG organism pathway
Organism: Altererythrobacter rubellus (Prokaryotes > Bacteria > Alphaproteobacteria > Altererythrobacter)
Projected from a reference pathway through KEGG orthologs, so not all of it need apply to this organism.
Only part of this genome's gene assignments is listed here.

Reactions
* L-Formylkynurenine => L-Kynurenine. L-Formylkynurenine + H2O <=> Formate + L-Kynurenine (R01959, EC 3.5.1.9). Catalysed by arylformamidase: kynB (QQX03_03100).
* 3-Hydroxy-L-kynurenine => 3-Hydroxyanthranilate. 3-Hydroxy-L-kynurenine + H2O <=> 3-Hydroxyanthranilate + L-Alanine (R02668, EC 3.7.1.3). Catalysed by kynureninase: kynU (QQX03_03105).
* 3-Hydroxyanthranilate => Cinnavalininate. 2 3-Hydroxyanthranilate + 4 Oxygen <=> Cinnavalininate + 2 Superoxide + 2 Hydrogen peroxide + 2 H+ (R02670, EC 1.11.1.21). Catalysed by catalase-peroxidase: katG (QQX03_11405).
* L-Formylkynurenine => Formylanthranilate. L-Formylkynurenine + H2O <=> Formylanthranilate + L-Alanine (R03936, EC 3.7.1.3). Catalysed by kynureninase: kynU.
* Formylanthranilate => Anthranilate. Formylanthranilate + H2O <=> Formate + Anthranilate (R00988, EC 3.5.1.9). Catalysed by arylformamidase: kynB.
* L-Kynurenine => Anthranilate. L-Kynurenine + H2O <=> Anthranilate + L-Alanine (R00987, EC 3.7.1.3). Catalysed by kynureninase: kynU.
* 2-Oxoadipate => Glutaryl-CoA. 2-Oxoadipate + CoA + NAD+ <=> Glutaryl-CoA + CO2 + NADH + H+ (R01933, EC 1.2.1.-). Catalysed by dihydrolipoyl dehydrogenase: lpdA (QQX03_05705), lpdA (QQX03_07815); 2-oxoglutarate dehydrogenase E2 component (dihydrolipoamide succinyltransferase): odhB (QQX03_05710).
* Crotonoyl-CoA => (S)-3-Hydroxybutanoyl-CoA. (S)-3-Hydroxybutanoyl-CoA <=> Crotonoyl-CoA + H2O (R03026, EC 4.2.1.17). Catalysed by enoyl-CoA hydratase: QQX03_00450.
* Acetoacetyl-CoA => Acetyl-CoA. 2 Acetyl-CoA <=> CoA + Acetoacetyl-CoA (R00238, EC 2.3.1.9). Catalysed by acetyl-CoA C-acetyltransferase: QQX03_01000, QQX03_01050, QQX03_04675, QQX03_04680, QQX03_07240, QQX03_10295.
* 5-Hydroxy-N-formylkynurenine => 5-Hydroxykynurenine. 5-Hydroxy-N-formylkynurenine + H2O <=> 5-Hydroxykynurenine + Formate (R04911, EC 3.5.1.9). Catalysed by arylformamidase: kynB.

Name of this pathway: Tryptophan metabolism - Altererythrobacter rubellus
KEGG pathway arue00380
Class: Metabolism > Amino acid metabolism
